L-lysine degradation via saccharopine pathway in Phaeodactylibacter luteus

Class: Amino-acid degradation. Proteins placed by automatic annotation (unreviewed entries).

Sub-pathway: glutaryl-CoA from L-lysine
Step 6 of 6: dihydrolipoyllysine-residue succinyltransferase (EC 2.3.1.61). Genes: odhB (FRY97_18795, A0A5C6RHX3)
  N(6)-[(R)-dihydrolipoyl]-L-lysyl-[protein] + succinyl-CoA = N(6)-[(R)-S(8)-succinyldihydrolipoyl]-L-lysyl-[protein] + CoA [RHEA:15213]
